# amino acid metabolism > synthesis > aromatic aa > tryptophan > indole-3-glycerol phosphate synthase

Organism: Chlamydomonas reinhardtii
Source: MapMan bin assignment (MapMan 3, JGI v5.5)

Genes assigned to this bin (1):
- CHLRE_13g602350v5 (uncharacterized protein)

Identifier: 13.1.6.5.4
Parent bin: amino acid metabolism > synthesis > aromatic aa > tryptophan
